Organism: Arabidopsis thaliana
Source: MapMan bin assignment (Mercator4 X4, Ensembl Plants 39)

Component (2):
WEB1, AT4G33390

Component (2):
- PMI15 (pseudo)
- PMI2 (PLASTID MOVEMENT IMPAIRED protein (DUF827))

MapMan bin: Cytoskeleton > cp-actin-dependent plastid movement > WEB1-PMI2 cp-actin filament reorganisation complex
Identifier: 20.5.8
Parent bin: Cytoskeleton > cp-actin-dependent plastid movement
Child terms with annotated genes: Cytoskeleton > cp-actin-dependent plastid movement > WEB1-PMI2 cp-actin filament reorganisation complex > WEB1 component (2); Cytoskeleton > cp-actin-dependent plastid movement > WEB1-PMI2 cp-actin filament reorganisation complex > PMI2 component (2)
